K4BX68
Organism: Solanum lycopersicum

Ligands in cell-cell communication lists:
- GPA1 (Guanine nucleotide-binding protein alpha-1 subunit): listed by PlantPhoneDB; from orthologs
- HSC80 (Heat shock cognate protein 80): listed by PlantPhoneDB; from orthologs
- K4ASZ8: listed by PlantPhoneDB; from orthologs
- K4AVQ8: listed by PlantPhoneDB; from orthologs
- K4BA04: listed by PlantPhoneDB; from orthologs
- K4BEL1: listed by PlantPhoneDB; from orthologs
- K4BN76: listed by PlantPhoneDB; from orthologs
- K4BNY3: listed by PlantPhoneDB; from orthologs
- K4BUW7: listed by PlantPhoneDB; from orthologs
- K4BVN6: listed by PlantPhoneDB; from orthologs
- K4BW50: listed by PlantPhoneDB; from orthologs
- K4C3T2: listed by PlantPhoneDB; from orthologs
- K4C3T4: listed by PlantPhoneDB; from orthologs
- K4CHI8: listed by PlantPhoneDB; from orthologs
- K4CKR2: listed by PlantPhoneDB; from orthologs
- K4CXH9: listed by PlantPhoneDB; from orthologs
- K4CXW2: listed by PlantPhoneDB; from orthologs
- K4DF65: listed by PlantPhoneDB; from orthologs
- K4DHR7: listed by PlantPhoneDB; from orthologs
- K4DHS4: listed by PlantPhoneDB; from orthologs
- LOC101265661: listed by PlantPhoneDB; from orthologs
- Q6UJX4: listed by PlantPhoneDB; from orthologs
- UBI3 (Ubiquitin-ribosomal protein eS31 fusion protein): listed by PlantPhoneDB; from orthologs